One subsystem of EMBL GEMs Albimonas donghaensis DSM 17890, a genome-scale metabolic model of Albimonas donghaensis DSM 17890: 5 reactions and 4 genes.
The model file names no subsystems; reactions are grouped by the subsystem or pathway that their identifiers have in BiGG, VMH, KEGG or MetaCyc, so a group may be only a fragment of its pathway.

reaction | equation | compartment | EC | gene rule | PMID
Acetyl CoA C acyltransferase  decanoyl CoA | Acetyl-CoA + Decanoyl CoA <-> 3-Oxododecanoyl-CoA + CoA | cytosol | 2.3.1.16 | BLV24_RS06595 | -
Acetyl CoA C acyltransferase  dodecanoyl CoA | Acetyl-CoA + Dodecanoyl CoA n C120CoA <-> 3-Oxotetradecanoyl-CoA + CoA | cytosol | - | BLV24_RS06595 | -
Acyl CoA dehydrogenase  2 methylbutnoyl CoA | O2 + 2 2-Methylbutanoyl-CoA -> 2 H2O + 2 Trans-2-Methylbut-2-enoyl-CoA | cytosol | 1.3.99.2 | BLV24_RS19055 | -
Acyl CoA dehydrogenase  decanoyl CoA | NAD+ + Decanoyl CoA <-> Trans-Dec-2-enoyl-CoA + H+ + NADH | cytosol | 1.1.1, 1.3.99.3 | BLV24_RS10605 or BLV24_RS17740 | -
Acyl CoA dehydrogenase  dodecanoyl CoA | NAD+ + Dodecanoyl CoA n C120CoA <-> H+ + NADH + Trans Dodec 2 enoyl CoA | cytosol | - | BLV24_RS10605 or BLV24_RS17740 | -

Genes: BLV24_RS06595, BLV24_RS19055, BLV24_RS10605, BLV24_RS17740

Subsystem: Lipids